Organism: Pseudochryseolinea flava. Proteins placed by automatic annotation (unreviewed entries).

Sub-pathway: phosphatidylethanolamine from CDP-diacylglycerol
Step 2 of 2: phosphatidylserine decarboxylase (EC 4.1.1.65). Genes: psd (DQQ10_04995, A0A364Y8K6)
  a 1,2-diacyl-sn-glycero-3-phospho-L-serine + H(+) = a 1,2-diacyl-sn-glycero-3-phosphoethanolamine + CO2 [RHEA:20828]

Pathway: phosphatidylethanolamine biosynthesis (phospholipid metabolism) in Pseudochryseolinea flava.
